Organism: Brucella daejeonensis. Proteins placed by automatic annotation (unreviewed entries).

Sub-pathway: N-formimidoyl-L-glutamate from L-histidine
Step 1 of 3: histidine ammonia-lyase (EC 4.3.1.3). Genes: hutH (FHS76_003087, A0A7W9AZD6)
  L-histidine = trans-urocanate + NH4(+) [RHEA:21232]
Step 2 of 3: urocanate hydratase (EC 4.2.1.49). Genes: hutU (FHS76_003085, A0A7W9AZT3)
  4-imidazolone-5-propanoate = trans-urocanate + H2O [RHEA:13101]
Step 3 of 3: imidazolonepropionase (EC 3.5.2.7). Genes: hutI (FHS76_003088, A0A7W9AZA1)
  4-imidazolone-5-propanoate + H2O = N-formimidoyl-L-glutamate [RHEA:23660]

Pathway: L-histidine degradation into L-glutamate (amino-acid degradation) in Brucella daejeonensis.
